Organism: Leuconostoc litchii. Proteins placed by automatic annotation (unreviewed entries).

Sub-pathway: protein N(6)-(lipoyl)lysine from lipoate
Step 1 of 2: lipoate--protein ligase (EC 6.3.1.20). Genes: ESZ47_03445 (A0A6P2CQ10)
  L-lysyl-[lipoyl-carrier protein] + (R)-lipoate + ATP = N(6)-[(R)-lipoyl]-L-lysyl-[lipoyl-carrier protein] + AMP + diphosphate + H(+) [RHEA:49288]

Pathway: protein lipoylation via exogenous pathway (protein modification) in Leuconostoc litchii.
